L-arginine biosynthesis in Alkalihalophilus marmarensis DSM 21297

Class: Amino-acid biosynthesis. Proteins placed by automatic annotation (unreviewed entries).

Sub-pathway: N(2)-acetyl-L-ornithine from L-glutamate
Step 1 of 4: amino-acid N-acetyltransferase (EC 2.3.1.1); glutamate N-acetyltransferase (EC 2.3.1.35). Genes: argJ (A33I_14805, U6SP53)
  L-glutamate + acetyl-CoA = N-acetyl-L-glutamate + CoA + H(+) [RHEA:24292]
  N(2)-acetyl-L-ornithine + L-glutamate = N-acetyl-L-glutamate + L-ornithine [RHEA:15349]
Step 2 of 4: acetylglutamate kinase (EC 2.7.2.8). Genes: argB (A33I_14800, U6SLT0)
  N-acetyl-L-glutamate + ATP = N-acetyl-L-glutamyl 5-phosphate + ADP [RHEA:14629]
Step 3 of 4: N-acetyl-gamma-glutamyl-phosphate reductase (EC 1.2.1.38). Genes: argC (A33I_14810, U6SPW7)
  N-acetyl-L-glutamate 5-semialdehyde + phosphate + NADP(+) = N-acetyl-L-glutamyl 5-phosphate + NADPH + H(+) [RHEA:21588]
Step 4 of 4: acetylornithine transaminase (EC 2.6.1.11). Genes: argD (A33I_14795, U6SM61)
  N(2)-acetyl-L-ornithine + 2-oxoglutarate = N-acetyl-L-glutamate 5-semialdehyde + L-glutamate [RHEA:18049]

Sub-pathway: carbamoyl phosphate from bicarbonate
Step 1 of 1: carbamoyl-phosphate synthase (glutamine-hydrolyzing) (EC 6.3.5.5). Genes: carA (A33I_14790, U6SMS2), carA (A33I_12725, U6SP95)
  hydrogencarbonate + L-glutamine + 2 ATP + H2O = carbamoyl phosphate + L-glutamate + 2 ADP + phosphate + 2 H(+) [RHEA:18633]
  L-glutamine + H2O = L-glutamate + NH4(+) [RHEA:15889]
Step 1 of 1: carbamoyl-phosphate synthase (glutamine-hydrolyzing) (EC 6.3.5.5); carbamoyl-phosphate synthase (ammonia) (EC 6.3.4.16). Genes: carB (A33I_14785, U6SPW2), carB (A33I_12720, U6SRC3)
  hydrogencarbonate + L-glutamine + 2 ATP + H2O = carbamoyl phosphate + L-glutamate + 2 ADP + phosphate + 2 H(+) [RHEA:18633]
  hydrogencarbonate + NH4(+) + 2 ATP = carbamoyl phosphate + 2 ADP + phosphate + 2 H(+) [RHEA:18029]

Sub-pathway: L-arginine from L-ornithine and carbamoyl phosphate
Step 2 of 3: argininosuccinate synthase (EC 6.3.4.5). Genes: argG (A33I_16095, U6SPH3)
  L-citrulline + L-aspartate + ATP = 2-(N(omega)-L-arginino)succinate + AMP + diphosphate + H(+) [RHEA:10932]
Step 3 of 3: argininosuccinate lyase (EC 4.3.2.1). Genes: argH (A33I_16090, U6SNQ3)
  2-(N(omega)-L-arginino)succinate = fumarate + L-arginine [RHEA:24020]

Not placed at a step:
Other members. Genes: argR (A33I_13670, U6SN36)
